Path2Models BMID000000140961: Reactions with no subsystem (part 4 of 7)
Organism: Burkholderia multivorans (strain ATCC 17616 / 249)
905 reactions and 950 genes.

reaction | equation | compartment | EC | gene rule | PMID
MNXR56583_i: 7,8-Dihydrobiopterin:NADP+ oxidoreductase | H(+) + Sepiapterin + NADPH ⇌ NADP(+) + L-erythro-7,8-dihydrobiopterin | intracellular | 1.1.1.153 | MetaCyc_GIYO_5291_MONOMER | -
MNXR8605_i: S-(hydroxymethyl)glutathione:NADP+ oxidoreductase | H(+) + NADPH + S-formylglutathionate(1-) ⇌ S-(hydroxymethyl)glutathione(1-) + NADP(+) | intracellular | 1.1.1.284 | MetaCyc_GIYO_3821_MONOMER or MetaCyc_GIYO_2565_MONOMER or MetaCyc_GIYO_5872_MONOMER or MetaCyc_GIYO_6032_MONOMER | -
MNXR4894_i: R08208 | 5,6,7,8-tetrahydrobiopterin + 2 NADP(+) ⇌ 2 H(+) + 6-pyruvoyl-5,6,7,8-tetrahydropterin + 2 NADPH | intracellular | 1.1.1.153, 1.1.1.325 | MetaCyc_GIYO_5291_MONOMER | -
MNXR57197_i: tetrachlorophenol,NADPH:oxygen oxidoreductase (hydroxylating) | H2O + NADP(+) + Tetrachlorohydroquinone ⇌ H(+) + 2,3,5,6-tetrachlorophenol + dioxygen + NADPH | intracellular | 1.14.13.50 | MetaCyc_GIYO_873_MONOMER | -
MNXR37809_i | 2 H(+) + dioxygen + L-tryptophan zwitterion ⇌ N-formylkynurenine | intracellular | 1.13.11.11, 1.13.11.52 | MetaCyc_GIYO_2540_MONOMER | -
MNXR37029_i | H2O + N-formylkynurenine ⇌ 3 H(+) + L-kynurenine zwitterion + formate | intracellular | 3.5.1.9 | MetaCyc_GIYO_2538_MONOMER | -
MNXR37985_i | H2O + 4-deoxy-4-formamido-α-L-arabinopyranosyl ditrans,octacis-undecaprenyl phosphate ⇌ 4-amino-4-deoxy-alpha-L-arabinopyranosyl ditrans,octacis-undecaprenyl phosphate + formate | intracellular | - | - | -
MNXR63857_i | 2 4-amino-4-deoxy-alpha-L-arabinopyranosyl ditrans,octacis-undecaprenyl phosphate + Kdo2-lipid A(6-) ⇌ (beta-L-Ara4N)2-(KDO)2-lipid A(2-) + 2 ditrans,octacis-undecaprenyl phosphate | intracellular | 2.4.2.43 | MetaCyc_GIYO_1825_MONOMER | -
MNXR63867_i | UDP + 4-deoxy-4-formamido-α-L-arabinopyranosyl ditrans,octacis-undecaprenyl phosphate ⇌ UDP-4-deoxy-4-formamido-beta-L-arabinose + ditrans,octacis-undecaprenyl phosphate | intracellular | 2.7.8.30 | MetaCyc_GIYO_1828_MONOMER | -
MNXR61617_i | UMP(2-) + α-D-galactosyl-diphosphoundecaprenol ⇌ ditrans,octacis-undecaprenyl phosphate + UDP-alpha-D-galactose | intracellular | 2.7.8.6 | MetaCyc_GIYO_4116_MONOMER | -
MNXR63879_i | H(+) + UDP + galactosyl-glucosyl-(heptosyl)3-Kdo2-lipid A-bisphosphate ⇌ UDP-alpha-D-galactose + glucosyl-(heptosyl)3-Kdo2-lipid A-bisphosphate | intracellular | 2.4.1.44 | - | -
MNXR37957_i | H(+) + ADP + glucosyl-(heptosyl)3-Kdo2-lipid A-bisphosphate ⇌ ATP + glucosyl-(heptosyl)3-Kdo2-lipid A-phosphate | intracellular | 2.7.1.- | - | -
MNXR37956_i | H(+) + ADP + glucosyl-(heptosyl)3-Kdo2-lipid A-phosphate ⇌ ADP-L-glycero-beta-D-manno-heptose + glucosyl-(heptosyl)2-Kdo2-lipid A-phosphate | intracellular | 2.4.-.- | MetaCyc_GIYO_740_MONOMER | -
MNXR37955_i | H(+) + ADP + glucosyl-(heptosyl)2-Kdo2-lipid A-phosphate ⇌ ATP + glucosyl-(heptosyl)2-Kdo2-lipid A | intracellular | 2.7.1.- | - | -
MNXR63878_i | H(+) + UDP + glucosyl-(heptosyl)2-Kdo2-lipid A ⇌ UDP-D-glucose(2-) + (heptosyl)2-Kdo2-lipid A | intracellular | 2.4.1.- | - | -
MNXR37951_i | H(+) + ADP + (heptosyl)2-Kdo2-lipid A ⇌ ADP-L-glycero-beta-D-manno-heptose + heptosyl-Kdo2-lipid A | intracellular | 2.-.-.- | MetaCyc_GIYO_5958_MONOMER or MetaCyc_GIYO_5960_MONOMER or MetaCyc_GIYO_6048_MONOMER or MetaCyc_GIYO_6051_MONOMER | -
MNXR37953_i | 2 H(+) + ADP-L-glycero-beta-D-manno-heptose + Kdo2-lipid A(6-) ⇌ ADP + heptosyl-Kdo2-lipid A | intracellular | 2.4.-.- | MetaCyc_GIYO_740_MONOMER or MetaCyc_GIYO_824_MONOMER | -
MNXR24189_i | H(+) + heptosyl-Kdo2-lipid IVA + ADP ⇌ (KDO)2-lipid IVA + ADP-L-glycero-beta-D-manno-heptose | intracellular | - | MetaCyc_GIYO_740_MONOMER or MetaCyc_GIYO_824_MONOMER | -
MNXR37961_i | H(+) + ADP + lipid A-core ⇌ ADP-L-glycero-beta-D-manno-heptose + galactosyl-(glucosyl)3-(heptosyl)3-Kdo2-lipid A-bisphosphate | intracellular | 2.4.-.- | - | -
MNXR63881_i | H(+) + UDP + galactosyl-(glucosyl)3-(heptosyl)3-Kdo2-lipid A-bisphosphate ⇌ UDP-D-glucose(2-) + galactosyl-(glucosyl)2-(heptosyl)3-Kdo2-lipid A-bisphosphate | intracellular | 2.4.1.58 | - | -
MNXR63880_i | H(+) + UDP + galactosyl-(glucosyl)2-(heptosyl)3-Kdo2-lipid A-bisphosphate ⇌ UDP-D-glucose(2-) + galactosyl-glucosyl-(heptosyl)3-Kdo2-lipid A-bisphosphate | intracellular | 2.4.1.73 | - | -
MNXR61899_i | cellulose + UDP ⇌ cellulose + UDP-D-glucose(2-) | intracellular | 2.4.1.12 | MetaCyc_GIYO_1314_MONOMER or MetaCyc_GIYO_4747_MONOMER or MetaCyc_GIYO_1320_MONOMER | -
MNXR49662_i | cellodextrin ⇌ cellulose + H2O | intracellular | 3.2.1.4 | MetaCyc_GIYO_632_MONOMER or MetaCyc_GIYO_1315_MONOMER | -
MNXR61900_i | H(+) + UDP + D-glucosyl-N-acylsphingosine ⇌ N-acylsphingosine + UDP-D-glucose(2-) | intracellular | 2.4.1.80 | MetaCyc_GIYO_1110_MONOMER | -
MNXR63387_i | H(+) + UDP + D-glucosyl-N-acylsphingosine ⇌ UDP-D-glucose(2-) + a plant ceramide (I) | intracellular | 2.4.1.80 | MetaCyc_GIYO_1110_MONOMER | -
MNXR37224_i | (KDO)2-(palmitoleoyl)-lipid IVA + holo-[acyl-carrier protein] ⇌ a palmitoleoyl-[acp] + (KDO)2-lipid IVA | intracellular | 2.3.1.- | MetaCyc_GIYO_153_MONOMER | -
MNXR36778_i | a 3-oxo-cis-vaccenoyl-[acp] + CO(2) + holo-[acyl-carrier protein] ⇌ a palmitoleoyl-[acp] + a malonyl-[acp] | intracellular | 2.3.1.179 | MetaCyc_GIYO_1062_MONOMER | -
MNXR37888_i | H2O + a palmitoleoyl-[acp] ⇌ H(+) + holo-[acyl-carrier protein] + palmitoleate | intracellular | 3.1.2.14 | - | -
MNXR64076_i | a cis,cis-delta15,27-C46:2-[acp] + a malonyl-[acp] ⇌ a cis,cis-delta17,29-3-oxo-C48:2-[acp] + CO(2) + holo-[acyl-carrier protein] | intracellular | 2.3.1.179 | MetaCyc_GIYO_1062_MONOMER | -
MNXR64079_i | H(+) + a cis,cis-delta17,29-3-oxo-C48:2-[acp] + NADPH ⇌ a cis,cis-delta17,29-3-hydroxyC48:2-[acp] + NADP(+) | intracellular | 1.1.1.100 | MetaCyc_GIYO_3246_MONOMER or MetaCyc_GIYO_3284_MONOMER or MetaCyc_GIYO_3370_MONOMER or MetaCyc_GIYO_3524_MONOMER or MetaCyc_GIYO_3579_MONOMER or MetaCyc_GIYO_3970_MONOMER or MetaCyc_GIYO_4184_MONOMER or MetaCyc_GIYO_4470_MONOMER or MetaCyc_GIYO_4510_MONOMER or MetaCyc_GIYO_4570_MONOMER or MetaCyc_GIYO_4699_MONOMER or MetaCyc_GIYO_4710_MONOMER or MetaCyc_GIYO_4711_MONOMER or MetaCyc_GIYO_4916_MONOMER or MetaCyc_GIYO_472_MONOMER or MetaCyc_GIYO_1060_MONOMER or MetaCyc_GIYO_1344_MONOMER or MetaCyc_GIYO_2276_MONOMER or MetaCyc_GIYO_2383_MONOMER or MetaCyc_GIYO_2443_MONOMER | -
MNXR63284_i | H(+) + NADPH + acetoacetyl-CoA ⇌ (R)-3-hydroxybutanoyl-CoA(4-) + NADP(+) | intracellular | 1.1.1.36 | MetaCyc_GIYO_1755_MONOMER or MetaCyc_GIYO_2714_MONOMER or MetaCyc_GIYO_5626_MONOMER or MetaCyc_GIYO_5760_MONOMER | -
MNXR62894_i | H(+) + 3-oxo-fatty acyl-CoA(4-) + NADPH ⇌ NADP(+) + a (3R)-3-hydroxyacyl-CoA | intracellular | 1.1.1.36 | MetaCyc_GIYO_1755_MONOMER or MetaCyc_GIYO_2714_MONOMER or MetaCyc_GIYO_5626_MONOMER or MetaCyc_GIYO_5760_MONOMER | -
MNXR22956_i | a cis-2-enoyl-CoA + H2O ⇌ a (3R)-3-hydroxyacyl-CoA | intracellular | 4.2.1.17 | MetaCyc_GIYO_4002_MONOMER or MetaCyc_GIYO_4375_MONOMER or MetaCyc_GIYO_4853_MONOMER or MetaCyc_GIYO_4854_MONOMER or MetaCyc_GIYO_5045_MONOMER or MetaCyc_GIYO_5311_MONOMER or MetaCyc_GIYO_380_MONOMER or MetaCyc_GIYO_383_MONOMER or MetaCyc_GIYO_492_MONOMER or MetaCyc_GIYO_1571_MONOMER or MetaCyc_GIYO_2211_MONOMER or MetaCyc_GIYO_2678_MONOMER or MetaCyc_GIYO_2859_MONOMER | -
MNXR62624_i | H(+) + β-ketovaleryl-CoA + NADPH ⇌ (R)-3-hydroxyvaleryl-CoA + NADP(+) | intracellular | 1.1.1.36 | MetaCyc_GIYO_1755_MONOMER or MetaCyc_GIYO_2714_MONOMER or MetaCyc_GIYO_5626_MONOMER or MetaCyc_GIYO_5760_MONOMER | -
RXN-12084 | 17beta-estradiol + NADP(+) ⇌ estrone + NADPH + H(+) | intracellular | - | MetaCyc_GIYO_4483_MONOMER | -
MNXR60400_i: NADPH:quinone oxidoreductase | H(+) + a quinone + NADPH ⇌ a quinol + NADP(+) | intracellular | 1.6.5.10, 1.6.5.2 | MetaCyc_GIYO_3549_MONOMER | -
MNXR64086_i | H(+) + a cis-delta17-3-oxo-C36:1-[acp] + NADPH ⇌ a cis-delta17-3-hydroxyC36:1-[acp] + NADP(+) | intracellular | 1.1.1.100 | MetaCyc_GIYO_3246_MONOMER or MetaCyc_GIYO_3284_MONOMER or MetaCyc_GIYO_3370_MONOMER or MetaCyc_GIYO_3524_MONOMER or MetaCyc_GIYO_3579_MONOMER or MetaCyc_GIYO_3970_MONOMER or MetaCyc_GIYO_4184_MONOMER or MetaCyc_GIYO_4470_MONOMER or MetaCyc_GIYO_4510_MONOMER or MetaCyc_GIYO_4570_MONOMER or MetaCyc_GIYO_4699_MONOMER or MetaCyc_GIYO_4710_MONOMER or MetaCyc_GIYO_4711_MONOMER or MetaCyc_GIYO_4916_MONOMER or MetaCyc_GIYO_472_MONOMER or MetaCyc_GIYO_1060_MONOMER or MetaCyc_GIYO_1344_MONOMER or MetaCyc_GIYO_2276_MONOMER or MetaCyc_GIYO_2383_MONOMER or MetaCyc_GIYO_2443_MONOMER | -
MNXR64085_i | H(+) + a cis,cis-delta11,29-3-oxo-C48:2-[acp] + NADPH ⇌ a cis,cis-delta11,29-3-hydroxy C48:2-[acp] + NADP(+) | intracellular | 1.1.1.100 | MetaCyc_GIYO_3246_MONOMER or MetaCyc_GIYO_3284_MONOMER or MetaCyc_GIYO_3370_MONOMER or MetaCyc_GIYO_3524_MONOMER or MetaCyc_GIYO_3579_MONOMER or MetaCyc_GIYO_3970_MONOMER or MetaCyc_GIYO_4184_MONOMER or MetaCyc_GIYO_4470_MONOMER or MetaCyc_GIYO_4510_MONOMER or MetaCyc_GIYO_4570_MONOMER or MetaCyc_GIYO_4699_MONOMER or MetaCyc_GIYO_4710_MONOMER or MetaCyc_GIYO_4711_MONOMER or MetaCyc_GIYO_4916_MONOMER or MetaCyc_GIYO_472_MONOMER or MetaCyc_GIYO_1060_MONOMER or MetaCyc_GIYO_1344_MONOMER or MetaCyc_GIYO_2276_MONOMER or MetaCyc_GIYO_2383_MONOMER or MetaCyc_GIYO_2443_MONOMER | -
MNXR64080_i | H(+) + a cis-delta5-3-oxo-C24:1-[acp] + NADPH ⇌ a cis-delta5-3-hydroxyC24:1-[acp] + NADP(+) | intracellular | 1.1.1.100 | MetaCyc_GIYO_3246_MONOMER or MetaCyc_GIYO_3284_MONOMER or MetaCyc_GIYO_3370_MONOMER or MetaCyc_GIYO_3524_MONOMER or MetaCyc_GIYO_3579_MONOMER or MetaCyc_GIYO_3970_MONOMER or MetaCyc_GIYO_4184_MONOMER or MetaCyc_GIYO_4470_MONOMER or MetaCyc_GIYO_4510_MONOMER or MetaCyc_GIYO_4570_MONOMER or MetaCyc_GIYO_4699_MONOMER or MetaCyc_GIYO_4710_MONOMER or MetaCyc_GIYO_4711_MONOMER or MetaCyc_GIYO_4916_MONOMER or MetaCyc_GIYO_472_MONOMER or MetaCyc_GIYO_1060_MONOMER or MetaCyc_GIYO_1344_MONOMER or MetaCyc_GIYO_2276_MONOMER or MetaCyc_GIYO_2383_MONOMER or MetaCyc_GIYO_2443_MONOMER | -
MNXR64075_i | H(+) + a cis,cis-delta11,23-3-oxo-C42:2-[acp] + NADPH ⇌ a cis,cis-delta11,23-3-hydroxyC42:2-[acp] + NADP(+) | intracellular | 1.1.1.100 | MetaCyc_GIYO_3246_MONOMER or MetaCyc_GIYO_3284_MONOMER or MetaCyc_GIYO_3370_MONOMER or MetaCyc_GIYO_3524_MONOMER or MetaCyc_GIYO_3579_MONOMER or MetaCyc_GIYO_3970_MONOMER or MetaCyc_GIYO_4184_MONOMER or MetaCyc_GIYO_4470_MONOMER or MetaCyc_GIYO_4510_MONOMER or MetaCyc_GIYO_4570_MONOMER or MetaCyc_GIYO_4699_MONOMER or MetaCyc_GIYO_4710_MONOMER or MetaCyc_GIYO_4711_MONOMER or MetaCyc_GIYO_4916_MONOMER or MetaCyc_GIYO_472_MONOMER or MetaCyc_GIYO_1060_MONOMER or MetaCyc_GIYO_1344_MONOMER or MetaCyc_GIYO_2276_MONOMER or MetaCyc_GIYO_2383_MONOMER or MetaCyc_GIYO_2443_MONOMER | -
MNXR64074_i | H(+) + a cis,cis-delta21,39-3-oxo-C58:2-[acp] + NADPH ⇌ a cis,cis-delta21,39-3-hydroxyC58:2-[acp] + NADP(+) | intracellular | 1.1.1.100 | MetaCyc_GIYO_3246_MONOMER or MetaCyc_GIYO_3284_MONOMER or MetaCyc_GIYO_3370_MONOMER or MetaCyc_GIYO_3524_MONOMER or MetaCyc_GIYO_3579_MONOMER or MetaCyc_GIYO_3970_MONOMER or MetaCyc_GIYO_4184_MONOMER or MetaCyc_GIYO_4470_MONOMER or MetaCyc_GIYO_4510_MONOMER or MetaCyc_GIYO_4570_MONOMER or MetaCyc_GIYO_4699_MONOMER or MetaCyc_GIYO_4710_MONOMER or MetaCyc_GIYO_4711_MONOMER or MetaCyc_GIYO_4916_MONOMER or MetaCyc_GIYO_472_MONOMER or MetaCyc_GIYO_1060_MONOMER or MetaCyc_GIYO_1344_MONOMER or MetaCyc_GIYO_2276_MONOMER or MetaCyc_GIYO_2383_MONOMER or MetaCyc_GIYO_2443_MONOMER | -
MNXR64073_i | H(+) + a cis,cis-delta9,27-3-oxo-C46:2-[acp] + NADPH ⇌ a cis,cis-delta9,27-3-hydroxyC46:2-[acp] + NADP(+) | intracellular | 1.1.1.100 | MetaCyc_GIYO_3246_MONOMER or MetaCyc_GIYO_3284_MONOMER or MetaCyc_GIYO_3370_MONOMER or MetaCyc_GIYO_3524_MONOMER or MetaCyc_GIYO_3579_MONOMER or MetaCyc_GIYO_3970_MONOMER or MetaCyc_GIYO_4184_MONOMER or MetaCyc_GIYO_4470_MONOMER or MetaCyc_GIYO_4510_MONOMER or MetaCyc_GIYO_4570_MONOMER or MetaCyc_GIYO_4699_MONOMER or MetaCyc_GIYO_4710_MONOMER or MetaCyc_GIYO_4711_MONOMER or MetaCyc_GIYO_4916_MONOMER or MetaCyc_GIYO_472_MONOMER or MetaCyc_GIYO_1060_MONOMER or MetaCyc_GIYO_1344_MONOMER or MetaCyc_GIYO_2276_MONOMER or MetaCyc_GIYO_2383_MONOMER or MetaCyc_GIYO_2443_MONOMER | -
MNXR64065_i | H(+) + a cis,cis-delta15,27-3-oxo-C46:2-[acp] + NADPH ⇌ a cis,cis-delta15,27-3-hydroxyC46:2-[acp] + NADP(+) | intracellular | 1.1.1.100 | MetaCyc_GIYO_3246_MONOMER or MetaCyc_GIYO_3284_MONOMER or MetaCyc_GIYO_3370_MONOMER or MetaCyc_GIYO_3524_MONOMER or MetaCyc_GIYO_3579_MONOMER or MetaCyc_GIYO_3970_MONOMER or MetaCyc_GIYO_4184_MONOMER or MetaCyc_GIYO_4470_MONOMER or MetaCyc_GIYO_4510_MONOMER or MetaCyc_GIYO_4570_MONOMER or MetaCyc_GIYO_4699_MONOMER or MetaCyc_GIYO_4710_MONOMER or MetaCyc_GIYO_4711_MONOMER or MetaCyc_GIYO_4916_MONOMER or MetaCyc_GIYO_472_MONOMER or MetaCyc_GIYO_1060_MONOMER or MetaCyc_GIYO_1344_MONOMER or MetaCyc_GIYO_2276_MONOMER or MetaCyc_GIYO_2383_MONOMER or MetaCyc_GIYO_2443_MONOMER | -
MNXR24442_i | NADPH + a 3-oxo-behenoyl-[acp] ⇌ NADP(+) + a (R)-3-hydroxybehenoyl-[acp] | intracellular | 1.1.1.100 | MetaCyc_GIYO_3246_MONOMER or MetaCyc_GIYO_3284_MONOMER or MetaCyc_GIYO_3370_MONOMER or MetaCyc_GIYO_3524_MONOMER or MetaCyc_GIYO_3579_MONOMER or MetaCyc_GIYO_3970_MONOMER or MetaCyc_GIYO_4184_MONOMER or MetaCyc_GIYO_4470_MONOMER or MetaCyc_GIYO_4510_MONOMER or MetaCyc_GIYO_4570_MONOMER or MetaCyc_GIYO_4699_MONOMER or MetaCyc_GIYO_4710_MONOMER or MetaCyc_GIYO_4711_MONOMER or MetaCyc_GIYO_4916_MONOMER or MetaCyc_GIYO_472_MONOMER or MetaCyc_GIYO_1060_MONOMER or MetaCyc_GIYO_1344_MONOMER or MetaCyc_GIYO_2276_MONOMER or MetaCyc_GIYO_2383_MONOMER or MetaCyc_GIYO_2443_MONOMER | -
MNXR64059_i | H(+) + a cis,cis-delta19,37-3-oxo-C56:2-[acp] + NADPH ⇌ a cis,cis-delta19,37-3-hydroxy-C56:2-[acp] + NADP(+) | intracellular | 1.1.1.100 | MetaCyc_GIYO_3246_MONOMER or MetaCyc_GIYO_3284_MONOMER or MetaCyc_GIYO_3370_MONOMER or MetaCyc_GIYO_3524_MONOMER or MetaCyc_GIYO_3579_MONOMER or MetaCyc_GIYO_3970_MONOMER or MetaCyc_GIYO_4184_MONOMER or MetaCyc_GIYO_4470_MONOMER or MetaCyc_GIYO_4510_MONOMER or MetaCyc_GIYO_4570_MONOMER or MetaCyc_GIYO_4699_MONOMER or MetaCyc_GIYO_4710_MONOMER or MetaCyc_GIYO_4711_MONOMER or MetaCyc_GIYO_4916_MONOMER or MetaCyc_GIYO_472_MONOMER or MetaCyc_GIYO_1060_MONOMER or MetaCyc_GIYO_1344_MONOMER or MetaCyc_GIYO_2276_MONOMER or MetaCyc_GIYO_2383_MONOMER or MetaCyc_GIYO_2443_MONOMER | -
MNXR64058_i | H(+) + a cis,cis-delta5,17-3-oxo-C36:2-[acp] + NADPH ⇌ a cis,cis-delta5,17-3-hydroxyC36:2[acp] + NADP(+) | intracellular | 1.1.1.100 | MetaCyc_GIYO_3246_MONOMER or MetaCyc_GIYO_3284_MONOMER or MetaCyc_GIYO_3370_MONOMER or MetaCyc_GIYO_3524_MONOMER or MetaCyc_GIYO_3579_MONOMER or MetaCyc_GIYO_3970_MONOMER or MetaCyc_GIYO_4184_MONOMER or MetaCyc_GIYO_4470_MONOMER or MetaCyc_GIYO_4510_MONOMER or MetaCyc_GIYO_4570_MONOMER or MetaCyc_GIYO_4699_MONOMER or MetaCyc_GIYO_4710_MONOMER or MetaCyc_GIYO_4711_MONOMER or MetaCyc_GIYO_4916_MONOMER or MetaCyc_GIYO_472_MONOMER or MetaCyc_GIYO_1060_MONOMER or MetaCyc_GIYO_1344_MONOMER or MetaCyc_GIYO_2276_MONOMER or MetaCyc_GIYO_2383_MONOMER or MetaCyc_GIYO_2443_MONOMER | -
MNXR64056_i | H(+) + a cis,cis-delta7,25-3-oxo-C44:2-[acp] + NADPH ⇌ a cis,cis-delta7,25-3-hydroxyC44:2-[acp] + NADP(+) | intracellular | 1.1.1.100 | MetaCyc_GIYO_3246_MONOMER or MetaCyc_GIYO_3284_MONOMER or MetaCyc_GIYO_3370_MONOMER or MetaCyc_GIYO_3524_MONOMER or MetaCyc_GIYO_3579_MONOMER or MetaCyc_GIYO_3970_MONOMER or MetaCyc_GIYO_4184_MONOMER or MetaCyc_GIYO_4470_MONOMER or MetaCyc_GIYO_4510_MONOMER or MetaCyc_GIYO_4570_MONOMER or MetaCyc_GIYO_4699_MONOMER or MetaCyc_GIYO_4710_MONOMER or MetaCyc_GIYO_4711_MONOMER or MetaCyc_GIYO_4916_MONOMER or MetaCyc_GIYO_472_MONOMER or MetaCyc_GIYO_1060_MONOMER or MetaCyc_GIYO_1344_MONOMER or MetaCyc_GIYO_2276_MONOMER or MetaCyc_GIYO_2383_MONOMER or MetaCyc_GIYO_2443_MONOMER | -
MNXR64052_i | H(+) + a cis-delta7-3-oxo-C26:1-[acp] + NADPH ⇌ a cis-delta7-3-hydroxyC26:1-[acp] + NADP(+) | intracellular | 1.1.1.100 | MetaCyc_GIYO_3246_MONOMER or MetaCyc_GIYO_3284_MONOMER or MetaCyc_GIYO_3370_MONOMER or MetaCyc_GIYO_3524_MONOMER or MetaCyc_GIYO_3579_MONOMER or MetaCyc_GIYO_3970_MONOMER or MetaCyc_GIYO_4184_MONOMER or MetaCyc_GIYO_4470_MONOMER or MetaCyc_GIYO_4510_MONOMER or MetaCyc_GIYO_4570_MONOMER or MetaCyc_GIYO_4699_MONOMER or MetaCyc_GIYO_4710_MONOMER or MetaCyc_GIYO_4711_MONOMER or MetaCyc_GIYO_4916_MONOMER or MetaCyc_GIYO_472_MONOMER or MetaCyc_GIYO_1060_MONOMER or MetaCyc_GIYO_1344_MONOMER or MetaCyc_GIYO_2276_MONOMER or MetaCyc_GIYO_2383_MONOMER or MetaCyc_GIYO_2443_MONOMER | -
MNXR64051_i | H(+) + a cis-delta15-3-oxo-C34:1-[acp] + NADPH ⇌ a cis-delta15-3-hydroxyC34:1-[acp] + NADP(+) | intracellular | 1.1.1.100 | MetaCyc_GIYO_3246_MONOMER or MetaCyc_GIYO_3284_MONOMER or MetaCyc_GIYO_3370_MONOMER or MetaCyc_GIYO_3524_MONOMER or MetaCyc_GIYO_3579_MONOMER or MetaCyc_GIYO_3970_MONOMER or MetaCyc_GIYO_4184_MONOMER or MetaCyc_GIYO_4470_MONOMER or MetaCyc_GIYO_4510_MONOMER or MetaCyc_GIYO_4570_MONOMER or MetaCyc_GIYO_4699_MONOMER or MetaCyc_GIYO_4710_MONOMER or MetaCyc_GIYO_4711_MONOMER or MetaCyc_GIYO_4916_MONOMER or MetaCyc_GIYO_472_MONOMER or MetaCyc_GIYO_1060_MONOMER or MetaCyc_GIYO_1344_MONOMER or MetaCyc_GIYO_2276_MONOMER or MetaCyc_GIYO_2383_MONOMER or MetaCyc_GIYO_2443_MONOMER | -
MNXR64043_i | H(+) + a cis-delta21-3-oxo-C40:1-[acp] + NADPH ⇌ a cis-delta21-3-hydroxyC40:1-[acp] + NADP(+) | intracellular | 1.1.1.100 | MetaCyc_GIYO_3246_MONOMER or MetaCyc_GIYO_3284_MONOMER or MetaCyc_GIYO_3370_MONOMER or MetaCyc_GIYO_3524_MONOMER or MetaCyc_GIYO_3579_MONOMER or MetaCyc_GIYO_3970_MONOMER or MetaCyc_GIYO_4184_MONOMER or MetaCyc_GIYO_4470_MONOMER or MetaCyc_GIYO_4510_MONOMER or MetaCyc_GIYO_4570_MONOMER or MetaCyc_GIYO_4699_MONOMER or MetaCyc_GIYO_4710_MONOMER or MetaCyc_GIYO_4711_MONOMER or MetaCyc_GIYO_4916_MONOMER or MetaCyc_GIYO_472_MONOMER or MetaCyc_GIYO_1060_MONOMER or MetaCyc_GIYO_1344_MONOMER or MetaCyc_GIYO_2276_MONOMER or MetaCyc_GIYO_2383_MONOMER or MetaCyc_GIYO_2443_MONOMER | -
MNXR64039_i | H(+) + a cis-delta13-3-oxo-C32:1-[acp] + NADPH ⇌ a cis-delta13-3-hydroxyC32:1-[acp] + NADP(+) | intracellular | 1.1.1.100 | MetaCyc_GIYO_3246_MONOMER or MetaCyc_GIYO_3284_MONOMER or MetaCyc_GIYO_3370_MONOMER or MetaCyc_GIYO_3524_MONOMER or MetaCyc_GIYO_3579_MONOMER or MetaCyc_GIYO_3970_MONOMER or MetaCyc_GIYO_4184_MONOMER or MetaCyc_GIYO_4470_MONOMER or MetaCyc_GIYO_4510_MONOMER or MetaCyc_GIYO_4570_MONOMER or MetaCyc_GIYO_4699_MONOMER or MetaCyc_GIYO_4710_MONOMER or MetaCyc_GIYO_4711_MONOMER or MetaCyc_GIYO_4916_MONOMER or MetaCyc_GIYO_472_MONOMER or MetaCyc_GIYO_1060_MONOMER or MetaCyc_GIYO_1344_MONOMER or MetaCyc_GIYO_2276_MONOMER or MetaCyc_GIYO_2383_MONOMER or MetaCyc_GIYO_2443_MONOMER | -
MNXR64037_i | H(+) + a cis,cis-delta9,21-3-oxo-C40:2-[acp] + NADPH ⇌ a cis,cis-delta9,21-3-hydroxyC40:2-[acp] + NADP(+) | intracellular | 1.1.1.100 | MetaCyc_GIYO_3246_MONOMER or MetaCyc_GIYO_3284_MONOMER or MetaCyc_GIYO_3370_MONOMER or MetaCyc_GIYO_3524_MONOMER or MetaCyc_GIYO_3579_MONOMER or MetaCyc_GIYO_3970_MONOMER or MetaCyc_GIYO_4184_MONOMER or MetaCyc_GIYO_4470_MONOMER or MetaCyc_GIYO_4510_MONOMER or MetaCyc_GIYO_4570_MONOMER or MetaCyc_GIYO_4699_MONOMER or MetaCyc_GIYO_4710_MONOMER or MetaCyc_GIYO_4711_MONOMER or MetaCyc_GIYO_4916_MONOMER or MetaCyc_GIYO_472_MONOMER or MetaCyc_GIYO_1060_MONOMER or MetaCyc_GIYO_1344_MONOMER or MetaCyc_GIYO_2276_MONOMER or MetaCyc_GIYO_2383_MONOMER or MetaCyc_GIYO_2443_MONOMER | -
MNXR64035_i | H(+) + a cis-delta9-3-oxo-C28:1-[acp] + NADPH ⇌ a cis-delta9-3-hydroxyC28:1-[acp] + NADP(+) | intracellular | 1.1.1.100 | MetaCyc_GIYO_3246_MONOMER or MetaCyc_GIYO_3284_MONOMER or MetaCyc_GIYO_3370_MONOMER or MetaCyc_GIYO_3524_MONOMER or MetaCyc_GIYO_3579_MONOMER or MetaCyc_GIYO_3970_MONOMER or MetaCyc_GIYO_4184_MONOMER or MetaCyc_GIYO_4470_MONOMER or MetaCyc_GIYO_4510_MONOMER or MetaCyc_GIYO_4570_MONOMER or MetaCyc_GIYO_4699_MONOMER or MetaCyc_GIYO_4710_MONOMER or MetaCyc_GIYO_4711_MONOMER or MetaCyc_GIYO_4916_MONOMER or MetaCyc_GIYO_472_MONOMER or MetaCyc_GIYO_1060_MONOMER or MetaCyc_GIYO_1344_MONOMER or MetaCyc_GIYO_2276_MONOMER or MetaCyc_GIYO_2383_MONOMER or MetaCyc_GIYO_2443_MONOMER | -
MNXR64031_i | H(+) + a cis,cis-delta13,25-3-oxo-C44:2-[acp] + NADPH ⇌ a cis,cis-delta13,25-3-hydroxyC44:2-[acp] + NADP(+) | intracellular | 1.1.1.100 | MetaCyc_GIYO_3246_MONOMER or MetaCyc_GIYO_3284_MONOMER or MetaCyc_GIYO_3370_MONOMER or MetaCyc_GIYO_3524_MONOMER or MetaCyc_GIYO_3579_MONOMER or MetaCyc_GIYO_3970_MONOMER or MetaCyc_GIYO_4184_MONOMER or MetaCyc_GIYO_4470_MONOMER or MetaCyc_GIYO_4510_MONOMER or MetaCyc_GIYO_4570_MONOMER or MetaCyc_GIYO_4699_MONOMER or MetaCyc_GIYO_4710_MONOMER or MetaCyc_GIYO_4711_MONOMER or MetaCyc_GIYO_4916_MONOMER or MetaCyc_GIYO_472_MONOMER or MetaCyc_GIYO_1060_MONOMER or MetaCyc_GIYO_1344_MONOMER or MetaCyc_GIYO_2276_MONOMER or MetaCyc_GIYO_2383_MONOMER or MetaCyc_GIYO_2443_MONOMER | -
MNXR64021_i | H(+) + a cis-delta11-3-oxo-C30:1-[acp] + NADPH ⇌ a cis-delta11-3-hydroxyC30:1-[acp] + NADP(+) | intracellular | 1.1.1.100 | MetaCyc_GIYO_3246_MONOMER or MetaCyc_GIYO_3284_MONOMER or MetaCyc_GIYO_3370_MONOMER or MetaCyc_GIYO_3524_MONOMER or MetaCyc_GIYO_3579_MONOMER or MetaCyc_GIYO_3970_MONOMER or MetaCyc_GIYO_4184_MONOMER or MetaCyc_GIYO_4470_MONOMER or MetaCyc_GIYO_4510_MONOMER or MetaCyc_GIYO_4570_MONOMER or MetaCyc_GIYO_4699_MONOMER or MetaCyc_GIYO_4710_MONOMER or MetaCyc_GIYO_4711_MONOMER or MetaCyc_GIYO_4916_MONOMER or MetaCyc_GIYO_472_MONOMER or MetaCyc_GIYO_1060_MONOMER or MetaCyc_GIYO_1344_MONOMER or MetaCyc_GIYO_2276_MONOMER or MetaCyc_GIYO_2383_MONOMER or MetaCyc_GIYO_2443_MONOMER | -
MNXR64017_i | H(+) + a cis,cis-delta15,33-3-oxo-C52:2-[acp] + NADPH ⇌ a cis,cis-delta15,33-3-hydroxy C52:2-[acp] + NADP(+) | intracellular | 1.1.1.100 | MetaCyc_GIYO_3246_MONOMER or MetaCyc_GIYO_3284_MONOMER or MetaCyc_GIYO_3370_MONOMER or MetaCyc_GIYO_3524_MONOMER or MetaCyc_GIYO_3579_MONOMER or MetaCyc_GIYO_3970_MONOMER or MetaCyc_GIYO_4184_MONOMER or MetaCyc_GIYO_4470_MONOMER or MetaCyc_GIYO_4510_MONOMER or MetaCyc_GIYO_4570_MONOMER or MetaCyc_GIYO_4699_MONOMER or MetaCyc_GIYO_4710_MONOMER or MetaCyc_GIYO_4711_MONOMER or MetaCyc_GIYO_4916_MONOMER or MetaCyc_GIYO_472_MONOMER or MetaCyc_GIYO_1060_MONOMER or MetaCyc_GIYO_1344_MONOMER or MetaCyc_GIYO_2276_MONOMER or MetaCyc_GIYO_2383_MONOMER or MetaCyc_GIYO_2443_MONOMER | -
MNXR64012_i | H(+) + a cis-delta19-3-oxo-C38:1-[acp] + NADPH ⇌ a cis-delta19-3-hydroxyC38:1-[acp] + NADP(+) | intracellular | 1.1.1.100 | MetaCyc_GIYO_3246_MONOMER or MetaCyc_GIYO_3284_MONOMER or MetaCyc_GIYO_3370_MONOMER or MetaCyc_GIYO_3524_MONOMER or MetaCyc_GIYO_3579_MONOMER or MetaCyc_GIYO_3970_MONOMER or MetaCyc_GIYO_4184_MONOMER or MetaCyc_GIYO_4470_MONOMER or MetaCyc_GIYO_4510_MONOMER or MetaCyc_GIYO_4570_MONOMER or MetaCyc_GIYO_4699_MONOMER or MetaCyc_GIYO_4710_MONOMER or MetaCyc_GIYO_4711_MONOMER or MetaCyc_GIYO_4916_MONOMER or MetaCyc_GIYO_472_MONOMER or MetaCyc_GIYO_1060_MONOMER or MetaCyc_GIYO_1344_MONOMER or MetaCyc_GIYO_2276_MONOMER or MetaCyc_GIYO_2383_MONOMER or MetaCyc_GIYO_2443_MONOMER | -
MNXR64011_i | H(+) + a cis,cis-delta13,31-3-oxo-C50:2-[acp] + NADPH ⇌ a cis,cis-delta13,31-3-hydroxy C50:2-[acp] + NADP(+) | intracellular | 1.1.1.100 | MetaCyc_GIYO_3246_MONOMER or MetaCyc_GIYO_3284_MONOMER or MetaCyc_GIYO_3370_MONOMER or MetaCyc_GIYO_3524_MONOMER or MetaCyc_GIYO_3579_MONOMER or MetaCyc_GIYO_3970_MONOMER or MetaCyc_GIYO_4184_MONOMER or MetaCyc_GIYO_4470_MONOMER or MetaCyc_GIYO_4510_MONOMER or MetaCyc_GIYO_4570_MONOMER or MetaCyc_GIYO_4699_MONOMER or MetaCyc_GIYO_4710_MONOMER or MetaCyc_GIYO_4711_MONOMER or MetaCyc_GIYO_4916_MONOMER or MetaCyc_GIYO_472_MONOMER or MetaCyc_GIYO_1060_MONOMER or MetaCyc_GIYO_1344_MONOMER or MetaCyc_GIYO_2276_MONOMER or MetaCyc_GIYO_2383_MONOMER or MetaCyc_GIYO_2443_MONOMER | -
MNXR24130_i | H(+) + a 3-oxo-cis-Δ5-dodecenoyl-[acp] + NADPH ⇌ a 3R-hydroxy cis Δ5-dodecenoyl-[acp] + NADP(+) | intracellular | 1.1.1.100 | MetaCyc_GIYO_3246_MONOMER or MetaCyc_GIYO_3284_MONOMER or MetaCyc_GIYO_3370_MONOMER or MetaCyc_GIYO_3524_MONOMER or MetaCyc_GIYO_3579_MONOMER or MetaCyc_GIYO_3970_MONOMER or MetaCyc_GIYO_4184_MONOMER or MetaCyc_GIYO_4470_MONOMER or MetaCyc_GIYO_4510_MONOMER or MetaCyc_GIYO_4570_MONOMER or MetaCyc_GIYO_4699_MONOMER or MetaCyc_GIYO_4710_MONOMER or MetaCyc_GIYO_4711_MONOMER or MetaCyc_GIYO_4916_MONOMER or MetaCyc_GIYO_472_MONOMER or MetaCyc_GIYO_1060_MONOMER or MetaCyc_GIYO_1344_MONOMER or MetaCyc_GIYO_2276_MONOMER or MetaCyc_GIYO_2383_MONOMER or MetaCyc_GIYO_2443_MONOMER | -
MNXR24131_i | a trans-Δ3-cis-Δ5-dodecenoyl-[acp] + H2O ⇌ a 3R-hydroxy cis Δ5-dodecenoyl-[acp] | intracellular | 4.2.1.59 | - | -
MNXR23932_i | H(+) + a 3-oxo-stearoyl-[acp] + NADPH ⇌ a (R)-3-hydroxystearoyl-[acp] + NADP(+) | intracellular | 1.1.1.100 | MetaCyc_GIYO_3246_MONOMER or MetaCyc_GIYO_3284_MONOMER or MetaCyc_GIYO_3370_MONOMER or MetaCyc_GIYO_3524_MONOMER or MetaCyc_GIYO_3579_MONOMER or MetaCyc_GIYO_3970_MONOMER or MetaCyc_GIYO_4184_MONOMER or MetaCyc_GIYO_4470_MONOMER or MetaCyc_GIYO_4510_MONOMER or MetaCyc_GIYO_4570_MONOMER or MetaCyc_GIYO_4699_MONOMER or MetaCyc_GIYO_4710_MONOMER or MetaCyc_GIYO_4711_MONOMER or MetaCyc_GIYO_4916_MONOMER or MetaCyc_GIYO_472_MONOMER or MetaCyc_GIYO_1060_MONOMER or MetaCyc_GIYO_1344_MONOMER or MetaCyc_GIYO_2276_MONOMER or MetaCyc_GIYO_2383_MONOMER or MetaCyc_GIYO_2443_MONOMER | -
MNXR23933_i | a trans-octadec-2-enoyl-[acp] + H2O ⇌ a (R)-3-hydroxystearoyl-[acp] | intracellular | 4.2.1.59 | - | -
MNXR23892_i | H(+) + a 3-oxo-cis-vaccenoyl-[acp] + NADPH ⇌ a (R)-3-hydroxy-cis-vaccenoyl-[acp] + NADP(+) | intracellular | 1.1.1.100 | MetaCyc_GIYO_3246_MONOMER or MetaCyc_GIYO_3284_MONOMER or MetaCyc_GIYO_3370_MONOMER or MetaCyc_GIYO_3524_MONOMER or MetaCyc_GIYO_3579_MONOMER or MetaCyc_GIYO_3970_MONOMER or MetaCyc_GIYO_4184_MONOMER or MetaCyc_GIYO_4470_MONOMER or MetaCyc_GIYO_4510_MONOMER or MetaCyc_GIYO_4570_MONOMER or MetaCyc_GIYO_4699_MONOMER or MetaCyc_GIYO_4710_MONOMER or MetaCyc_GIYO_4711_MONOMER or MetaCyc_GIYO_4916_MONOMER or MetaCyc_GIYO_472_MONOMER or MetaCyc_GIYO_1060_MONOMER or MetaCyc_GIYO_1344_MONOMER or MetaCyc_GIYO_2276_MONOMER or MetaCyc_GIYO_2383_MONOMER or MetaCyc_GIYO_2443_MONOMER | -
MNXR23893_i | a (R)-3-hydroxy-cis-vaccenoyl-[acp] ⇌ a cis-vaccen-2-enoyl-[acp] + H2O | intracellular | 4.2.1.59 | - | -
MNXR23894_i | H(+) + a cis-vaccen-2-enoyl-[acp] + NADPH ⇌ a cis-vaccenoyl-[acp] + NADP(+) | intracellular | - | - | -
MNXR37890_i | H(+) + cis-vaccenate + holo-[acyl-carrier protein] ⇌ a cis-vaccenoyl-[acp] + H2O | intracellular | 3.1.2.14 | - | -
MNXR23888_i | H(+) + a 3-oxo-petroslinoyl-[acp] + NADPH ⇌ a (R)-3-hydroxypetroselinoyl-[acp] + NADP(+) | intracellular | 1.1.1.100 | MetaCyc_GIYO_3246_MONOMER or MetaCyc_GIYO_3284_MONOMER or MetaCyc_GIYO_3370_MONOMER or MetaCyc_GIYO_3524_MONOMER or MetaCyc_GIYO_3579_MONOMER or MetaCyc_GIYO_3970_MONOMER or MetaCyc_GIYO_4184_MONOMER or MetaCyc_GIYO_4470_MONOMER or MetaCyc_GIYO_4510_MONOMER or MetaCyc_GIYO_4570_MONOMER or MetaCyc_GIYO_4699_MONOMER or MetaCyc_GIYO_4710_MONOMER or MetaCyc_GIYO_4711_MONOMER or MetaCyc_GIYO_4916_MONOMER or MetaCyc_GIYO_472_MONOMER or MetaCyc_GIYO_1060_MONOMER or MetaCyc_GIYO_1344_MONOMER or MetaCyc_GIYO_2276_MONOMER or MetaCyc_GIYO_2383_MONOMER or MetaCyc_GIYO_2443_MONOMER | -
MNXR23882_i | H(+) + NADPH + a 3-oxo-palmitoyl-[acp] ⇌ an (R)-3-hydroxypalmitoyl-[acp] + NADP(+) | intracellular | 1.1.1.100 | MetaCyc_GIYO_3246_MONOMER or MetaCyc_GIYO_3284_MONOMER or MetaCyc_GIYO_3370_MONOMER or MetaCyc_GIYO_3524_MONOMER or MetaCyc_GIYO_3579_MONOMER or MetaCyc_GIYO_3970_MONOMER or MetaCyc_GIYO_4184_MONOMER or MetaCyc_GIYO_4470_MONOMER or MetaCyc_GIYO_4510_MONOMER or MetaCyc_GIYO_4570_MONOMER or MetaCyc_GIYO_4699_MONOMER or MetaCyc_GIYO_4710_MONOMER or MetaCyc_GIYO_4711_MONOMER or MetaCyc_GIYO_4916_MONOMER or MetaCyc_GIYO_472_MONOMER or MetaCyc_GIYO_1060_MONOMER or MetaCyc_GIYO_1344_MONOMER or MetaCyc_GIYO_2276_MONOMER or MetaCyc_GIYO_2383_MONOMER or MetaCyc_GIYO_2443_MONOMER | -
MNXR20008_i | H2O + a trans hexadecenoyl-[acp] ⇌ an (R)-3-hydroxypalmitoyl-[acp] | intracellular | 4.2.1.59 | - | -
MNXR23878_i | H(+) + NADPH + a 3-oxo-myristoyl-[acp] ⇌ NADP(+) + an (3R)-3-hydroxymyristoyl-[acp] | intracellular | 1.1.1.100 | MetaCyc_GIYO_3246_MONOMER or MetaCyc_GIYO_3284_MONOMER or MetaCyc_GIYO_3370_MONOMER or MetaCyc_GIYO_3524_MONOMER or MetaCyc_GIYO_3579_MONOMER or MetaCyc_GIYO_3970_MONOMER or MetaCyc_GIYO_4184_MONOMER or MetaCyc_GIYO_4470_MONOMER or MetaCyc_GIYO_4510_MONOMER or MetaCyc_GIYO_4570_MONOMER or MetaCyc_GIYO_4699_MONOMER or MetaCyc_GIYO_4710_MONOMER or MetaCyc_GIYO_4711_MONOMER or MetaCyc_GIYO_4916_MONOMER or MetaCyc_GIYO_472_MONOMER or MetaCyc_GIYO_1060_MONOMER or MetaCyc_GIYO_1344_MONOMER or MetaCyc_GIYO_2276_MONOMER or MetaCyc_GIYO_2383_MONOMER or MetaCyc_GIYO_2443_MONOMER | -
MNXR38093_i | H(+) + UDP-2,3-bis(3-hydroxytetradecanoyl)-D-glucosamine(2-) + holo-[acyl-carrier protein] ⇌ UDP-3-O-[(3R)-3-hydroxytetradecanoyl]-D-glucosamine(1-) + an (3R)-3-hydroxymyristoyl-[acp] | intracellular | 2.3.1.191 | MetaCyc_GIYO_1978_MONOMER | -
MNXR23879_i | H2O + a trans tetradec-2-enoyl-[acp] ⇌ an (3R)-3-hydroxymyristoyl-[acp] | intracellular | 4.2.1.59 | MetaCyc_GIYO_1977_MONOMER | -
MNXR23874_i | H(+) + NADPH + a 3-oxo-dodecanoyl-[acp] ⇌ a (R)-3-hydroxydodecanoyl-[acp] + NADP(+) | intracellular | 1.1.1.100 | MetaCyc_GIYO_3246_MONOMER or MetaCyc_GIYO_3284_MONOMER or MetaCyc_GIYO_3370_MONOMER or MetaCyc_GIYO_3524_MONOMER or MetaCyc_GIYO_3579_MONOMER or MetaCyc_GIYO_3970_MONOMER or MetaCyc_GIYO_4184_MONOMER or MetaCyc_GIYO_4470_MONOMER or MetaCyc_GIYO_4510_MONOMER or MetaCyc_GIYO_4570_MONOMER or MetaCyc_GIYO_4699_MONOMER or MetaCyc_GIYO_4710_MONOMER or MetaCyc_GIYO_4711_MONOMER or MetaCyc_GIYO_4916_MONOMER or MetaCyc_GIYO_472_MONOMER or MetaCyc_GIYO_1060_MONOMER or MetaCyc_GIYO_1344_MONOMER or MetaCyc_GIYO_2276_MONOMER or MetaCyc_GIYO_2383_MONOMER or MetaCyc_GIYO_2443_MONOMER | -